Organism: Bacteroides sp. 2_1_22
Category: Metabolite Pathway / Metabolic
Propagated by homology from SMP0002118

## Summary
L-threonine is degrade into methylglyoxal (pyruvaldehyde) by first reacting with a NDA dependent threonine dehydrogenase resulting in the release of a hydrogen ion, an NADH and a 2-amino-3-oxobutanoate. The latter compound reacts spontaneously with a hydrogen ion resulting in the release of a carbon dioxide and a aminoacetone. The aminoacetone in turn reacts with an oxygen and a water molecule through an aminoacetone oxidase resulting in the release of a hydrogen peroxide, ammonium and a methylglyoxal which can then be incorporated in the methylglyoxal degradation pathways.

## Reactions among these elements
1. L-2-Amino-3-oxobutanoic acid + Hydrogen Ion => Carbon dioxide + Aminoacetone

## Genes in the diagram
HMPREF0102_03694, HMPREF0102_01829

## Compounds and other labels in the diagram
Aminoacetone; Ammonium; Carbon dioxide; Hydrogen Ion; Hydrogen peroxide; L-2-Amino-3-oxobutanoic acid; L-Threonine; NAD; NADH; NAD  H+; Oxygen; Pyruvaldehyde; Water

Pathway: L-Threonine Degradation to Methylglyoxal (SMP0486943)